A KEGG organism pathway
Organism: Aliarcobacter thereius (Prokaryotes > Bacteria > Campylobacterota > Aliarcobacter)
Genes are placed on KEGG's reference pathway by orthology. The organism may not use every step.

## Reactions
Succinate + Quinone => Fumarate + Hydroquinone. Quinone + Succinate <=> Hydroquinone + Fumarate (R02164, EC 1.3.5.1). Catalysed by succinate dehydrogenase flavoprotein subunit: frdA (ATH_1703); succinate dehydrogenase iron-sulfur subunit: frdB (ATH_1702); succinate dehydrogenase subunit C: frdC (ATH_1704).
Ubiquinone + NADH + H+ => Ubiquinol + NAD+. Ubiquinone + NADH + H+ + 4 H+ <=> Ubiquinol + NAD+ + 4 H+ (R11945, EC 7.1.1.2). Catalysed by NADH-quinone oxidoreductase subunit A: nuoA (ATH_1718); NADH-quinone oxidoreductase subunit B: nuoB (ATH_1717); NADH-quinone oxidoreductase subunit E: nuoE (ATH_1715); NADH-quinone oxidoreductase subunit F: nuoF (ATH_1714), ATH_1873; NADH-quinone oxidoreductase subunit G: nuoG (ATH_1712); NADH-quinone oxidoreductase subunit H: nuoH (ATH_1711); NADH-quinone oxidoreductase subunit I: nuoI (ATH_1710); NADH-quinone oxidoreductase subunit J: nuoJ (ATH_1709); NADH-quinone oxidoreductase subunit K: nuoK (ATH_1708); NADH-quinone oxidoreductase subunit L: nuoL (ATH_1707); NADH-quinone oxidoreductase subunit M: nuoM (ATH_1706); NADH-quinone oxidoreductase subunit N: nuoN (ATH_1705); NADH-quinone oxidoreductase subunit C/D: nuoCD (ATH_1716).

## Other genes on the map
petA (ATH_0289): ubiquinol cytochrome c oxidoreductase PetABC, 2Fe-2S subunit [K00411; EC 7.1.1.8]
petB (ATH_0288): ubiquinol cytochrome c oxidoreductase PetABC, cytochrome b subunit [K00412]
petC (ATH_0287): ubiquinol cytochrome c oxidoreductase PetABC, membrane-bound cytochrome c subunit [K00413]
ccoN (ATH_0243): cytochrome c oxidase CcoNOPQ, cbb3-type, subunit I [K00404; EC 7.1.1.9]
ccoO (ATH_0244): cytochrome c oxidase CcoNOPQ, cbb3-type, membrane-bound monoheme cytochrome c subunit II [K00405]
ccoQ (ATH_0245): cytochrome c oxidase CcoNOPQ, cbb3-type, subunit IV [K00407]
ccoP (ATH_0246): cytochrome c oxidase CcoNOPQ, cbb3-type, membrane-bound monoheme cytochrome c subunit III [K00406]
cccA1 (ATH_0424): periplasmic monoheme cytochrome c553 [K08738]
cccA2 (ATH_1090): periplasmic monoheme cytochrome c553 [K08738]
atpA (ATH_1507): ATP synthase, F1 complex, alpha subunit [K02111; EC 7.1.2.2, 7.2.2.1]
atpD (ATH_1505): ATP synthase, F1 complex, beta subunit [K02112; EC 7.1.2.2, 7.2.2.1]
atpG (ATH_1506): ATP synthase, F1 complex, gamma subunit [K02115]
atpH (ATH_1508): ATP synthase, F1 complex, delta subunit [K02113]
atpC (ATH_1504): ATP synthase, F1 complex, epsilon subunit [K02114]
atpB (ATH_0293): ATP synthase, F0 complex, a subunit [K02108]
atpF (ATH_1509): ATP synthase, F0 complex, b subunit [K02109]
atpF' (ATH_1510): ATP synthase, F0 complex, b' subunit [K02109]
atpE (ATH_1397): ATP synthase, F0 complex, c subunit [K02110]
ppaB (ATH_1488): inorganic pyrophosphatase, manganese-dependent [K15986; EC 3.6.1.1]
ATH_1386: polyphosphate kinase 2 [K22468; EC 2.7.4.34]
ATH_1387: polyphosphate kinase 2 [K22468; EC 2.7.4.34]
ppk2 (ATH_1524): polyphosphate kinase 2 [K22468; EC 2.7.4.34]

## Compounds on the reference map, across all species
H2O; ATP; NAD+; NADH; Oxygen; ADP; Orthophosphate; Diphosphate; Succinate; H+; Fumarate; Triphosphate

The pathway described above: Oxidative phosphorylation - Aliarcobacter thereius
KEGG pathway athr00190
Class: Metabolism > Energy metabolism

## Modules complete in this genome
Cytochrome c oxidase, cbb3-type (M00156)
NADH:quinone oxidoreductase, prokaryotes (M00144)
Cytochrome bc1 complex respiratory unit (M00151)
F-type ATPase, prokaryotes and chloroplasts (M00157)
